Nucleotide metabolism in Rhizophagus irregularis DAOM 181602=DAOM 197198
Subsystem of Rhizophagus_irregularis_DAOM_181602=DAOM_197198_GEM (pwendering/RhiirGEM), a genome-scale metabolic model of Rhizophagus irregularis DAOM 181602=DAOM 197198. It holds 113 reactions and 71 genes.

- udp + adp -> utp + amp + h_plus in the cytoplasm. uridine triphosphate amp phosphotransferase (EC 2.7.4.10), encoded by OCT59_015821.
- l_glutamine + utp + atp + h2o <-> l_glutamate + phosphate + ctp + adp + h_plus in the cytoplasm. utp l glutamine amido ligase adp forming (EC 6.3.4.2), encoded by OCT59_012097.
- l_glutamine + 5 phospho alpha d ribose 1 diphosphate + h2o <-> l_glutamate + 5_phosphoribosylamine + ppi in the cytoplasm. 5 phosphoribosylamine diphosphate phospho alpha d ribosyltransferase glutamate amidating (EC 2.4.2.14), encoded by OCT59_007986.
- glycine + 5_phosphoribosylamine + atp <-> phosphate + gar + adp in the cytoplasm. 5 phospho d ribosylamine glycine ligase adp forming (EC 6.3.4.13), encoded by OCT59_020793.
- 10_formyltetrahydrofolate + gar -> n formyl gar + tetrahydrofolate + h_plus in the cytoplasm. 10 formyltetrahydrofolate 5 phosphoribosylglycinamide formyltransferase (EC 2.1.2.2), encoded by OCT59_010864.
- l_glutamine + n formyl gar + atp + h2o -> l_glutamate + phosphate + adp + 5_phosphoribosylformylglycinamidine in the cytoplasm. 5 phosphoribosylformylglycinamide l glutamine amido ligase adp forming (EC 6.3.5.3), encoded by OCT59_016783.
- atp + 5_phosphoribosylformylglycinamidine <-> phosphate + air + adp in the cytoplasm. 2 formamido n1 5 phosphoribosylacetamidine cyclo ligase adp forming (EC 6.3.3.1), encoded by OCT59_020793.
- air + co2 <-> 5 phosphoribosyl 4 carboxy 5 aminoimidazole + h_plus in the cytoplasm. 1 5 phospho d ribosyl 5 amino 4 imidazolecarboxylate carboxy lyase (EC 4.1.1.21), encoded by OCT59_016677.
- l_aspartate + 5 phosphoribosyl 4 carboxy 5 aminoimidazole + atp <-> phosphate + saicar + adp + h_plus in the cytoplasm. 1 5 phosphoribosyl 5 amino 4 carboxyimidazole l aspartate ligase adp forming (EC 6.3.2.6), encoded by OCT59_023288.
- saicar <-> fumarate + aicar in the cytoplasm. 1 5 phosphoribosyl 5 amino 4 n succinocarboxamide imidazole amp lyase (EC 4.3.2.2), encoded by OCT59_010978.
- adenylosuccinate <-> fumarate + amp in the cytoplasm. n6 1 2 dicarboxyethyl amp amp lyase fumarate forming (EC 4.3.2.2), encoded by OCT59_010978.
- fumarate + s_dihydroorotate -> succinate + orotate in the cytoplasm. s dihydroorotate fumarate oxidoreductase (EC 1.3.98.1), encoded by OCT59_022692. direction_from_MetaCyc
- 5 phospho alpha d ribose 1 diphosphate + orotate <-> ppi + orotidylic_acid in the cytoplasm. orotidine 5 phosphate diphosphate phospho alpha d ribosyl transferase (EC 2.4.2.10), encoded by OCT59_008889.
- orotidylic_acid + h_plus <-> ump + co2 in the cytoplasm. orotidine 5 phosphate carboxy lyase ump forming (EC 4.1.1.23), encoded by OCT59_020374.
- 5 phospho alpha d ribose 1 diphosphate + uracil <-> ump + ppi in the cytoplasm. ump diphosphate phospho alpha d ribosyltransferase (EC 2.4.2.9), encoded by OCT59_018335 or OCT59_019793.
- ump + atp + h_plus <-> udp + adp in the cytoplasm. uridylate kinase g0 (EC 2.7.4.14), encoded by OCT59_022555.
- aicar + 10_formyltetrahydrofolate <-> tetrahydrofolate + 5 formamido 1 5 phospho D ribosyl imidazole 4 carboxamide in the cytoplasm. 10 formyltetrahydrofolate 5 phosphoribosyl 5 amino 4 imidazolecarboxamide formyltransferase (EC 2.1.2.3), encoded by OCT59_005304.
- 5 formamido 1 5 phospho D ribosyl imidazole 4 carboxamide <-> imp + h2o in the cytoplasm. imp 1 2 hydrolase decyclizing (EC 2.1.2.3, 3.5.4.10), encoded by OCT59_005304.
- gtp + l_aspartate + imp -> phosphate + adenylosuccinate + gdp + h_plus in the cytoplasm. imp l aspartate ligase gdp forming (EC 6.3.4.4), encoded by OCT59_007355. direction_from_MetaCyc
- adenosine + h2o + h_plus -> nh3 + inosine in the cytoplasm. adenosine aminohydrolase (EC 3.5.4.4), encoded by OCT59_018007. direction_from_MetaCyc
- phosphate + inosine <-> ribose 1 phosphate + hypoxanthine + h_plus in the cytoplasm. inosine phosphate alpha d ribosyltransferase (EC 2.4.2.1, 2.4.2.15), encoded by OCT59_004614.
- phosphate + xanthosine <-> ribose 1 phosphate + xan + h_plus in the cytoplasm. xanthosine orthophosphate ribosyltransferase (EC 2.4.2.1), encoded by OCT59_004614.
- guanosine + phosphate <-> guanine + ribose 1 phosphate + h_plus in the cytoplasm. guanosine phosphate alpha d ribosyltransferase (EC 2.4.2.1, 2.4.2.15), encoded by OCT59_004614.
- 5 phospho alpha d ribose 1 diphosphate + guanine -> gmp + ppi in the cytoplasm. diphosphate 5 phospho alpha d ribosyltransferase (EC 2.4.2.22, 2.4.2.7, 2.4.2.8), encoded by OCT59_021849. direction_from_MetaCyc
- gmp + atp + h_plus -> adp + gdp in the cytoplasm. guanylate kinase (EC 2.7.4.8), encoded by OCT59_019487.
- guanine + h2o + h_plus -> nh3 + xan in the cytoplasm. guanine aminohydrolase (EC 3.5.4.3), encoded by OCT59_027827 or OCT59_027827. direction_from_MetaCyc
- nad + xan + h2o <-> nadh + urate + h_plus in the cytoplasm. xanthine nad plus oxidoreductase (EC 1.17.1.4), encoded by OCT59_028362.
- urate + o2 + h2o <-> 5_hydroxyisourate + h2o2 in the cytoplasm. urate oxygen oxidoreductase (EC 1.7.3.3), encoded by OCT59_027787.
- 5_hydroxyisourate + h2o -> h_plus + s 2 oxo 4 hydroxy 4 carboxy 5 ureidoimidazoline in the cytoplasm. hydroxyisourate hydrolase (EC 3.5.2.17), encoded by OCT59_013796. S_pombe_SPCC285.04; Gibbs_energy_from_MetaCyc
- sulfate + atp + h_plus <-> 5 adenylyl sulfate + ppi in the cytoplasm. atp sulfate adenylyltransferase (EC 2.7.7.4), encoded by OCT59_022265.
- 5 adenylyl sulfate + atp <-> 3_phosphoadenylylsulfate + adp + h_plus in the cytoplasm. atp adenylylsulfate 3 phosphotransferase (EC 2.7.1.25), encoded by OCT59_012007.
- atp + dump + h_plus -> dudp + adp in the cytoplasm. atp dump phosphotransferase (EC 2.7.7.4), encoded by OCT59_022555. direction_from_MetaCyc
- dudp + h2o -> phosphate + dump + h_plus in the cytoplasm. dudp nucleotidohydrolase (EC 3.6.1.9, 3.6.1.23), encoded by OCT59_016705 or OCT59_016567. direction_from_MetaCyc
- 5 10 methylenetetrahydrofolate + dump <-> dihydrofolate + dtmp in the cytoplasm. 5 10 methylenetetrahydrofolate dump c methyltransferase (EC 2.1.1.45), encoded by OCT59_008118.
- atp + dtmp + h_plus -> dtdp + adp in the cytoplasm. atp dtmp phosphotransferase (EC 2.7.4.12, 2.7.4.9), encoded by OCT59_005281 or OCT59_016403.
- dtdp + atp -> dttp + adp in the cytoplasm. nucleoside diphosphate kinase dtdp (EC 2.7.4.6), encoded by OCT59_018525.
- dttp + h2o -> phosphate + dtdp in the cytoplasm. dttp nucleotidohydrolase (EC 3.6.1.15, 3.6.1.39, 3.6.1.5), encoded by OCT59_018745 or OCT59_018742 or OCT59_025146. direction_from_MetaCyc
- dtmp + h2o + h_plus <-> phosphate + thymidine in the cytoplasm. thymidylate 5 phosphohydrolase (EC 3.1.3.35), encoded by OCT59_007818.
- phosphate + thymidine <-> thymine + h_plus + 2 deoxy d ribofuranose 1 phosphate in the cytoplasm. thymidine phosphate deoxy alpha d ribosyltransferase (EC 2.4.2.4), encoded by OCT59_004614.
- dcmp + h2o + h_plus <-> nh3 + dump in the cytoplasm. dcmp aminohydrolase (EC 3.5.4.12), encoded by OCT59_024896.
- amp + atp + h_plus <-> 2 adp in the cytoplasm. atp amp phosphotransferase (EC 2.7.4.3), encoded by OCT59_015821 or OCT59_002492 or OCT59_005352.
- adp + gdp <-> gtp + amp + h_plus in the cytoplasm. adentylate kinase gtp (EC 2.7.4.3), encoded by OCT59_015821 or OCT59_002492.
- allantoin + h2o <-> allantoate + h_plus in the cytoplasm. allantoin amidohydrolase (EC 3.5.2.5), encoded by OCT59_022594.
- allantoate + h2o <-> ureidoglycolate + urea in the cytoplasm. allantoate amidinohydrolase (EC 3.5.3.4), encoded by OCT59_029966.
- ureidoglycolate + h2o + 2 h_plus -> 2 nh3 + glyoxalate + co2 in the cytoplasm. ureidoglycolate amidohydrolase (EC 4.3.2.3), encoded by OCT59_029966. Gibbs_energy_from_MetaCyc
- urea + h2o + 2 h_plus <-> 2 nh3 + co2 in the cytoplasm. urea amidohydrolase (EC 3.5.1.5), encoded by OCT59_021612.
- adp_ribose + h2o <-> ribose 5 phosphate + amp + 2 h_plus in the cytoplasm. adp ribose ribophosphohydrolase (EC 3.6.1.13, 3.6.1.21, 3.6.1.53), encoded by OCT59_018100 or OCT59_028416.
- ribose 5 phosphate + uracil <-> h2o + pseudouridine 5 phosphate in the cytoplasm. uracil hydro lyase adding d ribose 5 phosphatepseudouridine 5 phosphate forming (EC 4.2.1.70), encoded by OCT59_008874.
- deoxyadenosine + h2o + h_plus -> nh3 + deoxyinosine in the cytoplasm. deoxyadenosine aminohydrolase (EC 3.5.4.4), encoded by OCT59_018007. direction_from_MetaCyc
- phosphate + deoxyinosine <-> hypoxanthine + h_plus + 2 deoxy d ribofuranose 1 phosphate in the cytoplasm. deoxyinosine orthophosphate ribosyltransferase (EC 2.4.2.4), encoded by OCT59_004614.
- nad + h2o + hypoxanthine -> nadh + xan + h_plus in the cytoplasm. hypoxanthine nad plus oxidoreductase (EC 1.17.1.4), encoded by OCT59_028362. direction_from_MetaCyc; Gibbs_energy_from_MetaCyc
- 5 phospho alpha d ribose 1 diphosphate + xan -> ppi + xmp in the cytoplasm. xmp pyrophosphate phosphoribosyltransferase (EC 2.4.2.22, 2.4.2.8), encoded by OCT59_021849. direction_from_MetaCyc
- l_glutamine + xmp + atp + h2o -> l_glutamate + gmp + ppi + amp + 2 h_plus in the cytoplasm. xanthosine 5 phosphate l glutamine amido ligase amp forming (EC 6.3.5.2), encoded by OCT59_028323 or OCT59_028323 or OCT59_028323. direction_from_MetaCyc
- amp + h2o + h_plus -> nh3 + imp in the cytoplasm. amp aminohydrolase (EC 3.5.4.17, 3.5.4.6), encoded by OCT59_018629. direction_from_MetaCyc
- nad + imp + h2o <-> nadh + xmp + h_plus in the cytoplasm. imp nad plus oxidoreductase (EC 1.1.1.205), encoded by OCT59_029520.
- deoxycytidine + h2o + h_plus <-> nh3 + deoxyuridine in the cytoplasm. deoxycytidine aminohydrolase (EC 3.5.4.5), encoded by OCT59_012980.
- phosphate + deoxyuridine <-> uracil + h_plus + 2 deoxy d ribofuranose 1 phosphate in the cytoplasm. deoxyuridine orthophosphate 2 deoxy d ribosyltransferase (EC 2.4.2.3), encoded by OCT59_004614.
- uridine + h2o <-> uracil + d_ribose in the cytoplasm. uridine ribohydrolase (EC 3.2.2.3, 3.2.2.8), encoded by OCT59_004387.
- adenosine + phosphate <-> adenine + ribose 1 phosphate + h_plus in the cytoplasm. adenosine phosphate alpha d ribosyltransferase (EC 2.4.2.1), encoded by OCT59_004614.
- 5 phospho alpha d ribose 1 diphosphate + adenine -> ppi + amp in the cytoplasm. amp diphosphate phospho d ribosyltransferase (EC 2.4.2.7, 2.4.2.8), encoded by OCT59_016693. direction_from_MetaCyc
- adenine + h2o + h_plus -> nh3 + hypoxanthine in the cytoplasm. adenine aminohydrolase (EC 3.5.4.2), encoded by OCT59_011171. direction_from_MetaCyc
- 5 phospho alpha d ribose 1 diphosphate + hypoxanthine -> ppi + imp in the cytoplasm. imp diphosphate phospho d ribosyltransferase (EC 2.4.2.8), encoded by OCT59_021849. direction_from_MetaCyc
- deoxyadenosine + phosphate <-> adenine + h_plus + 2 deoxy d ribofuranose 1 phosphate in the cytoplasm. deoxyadenosine orthophosphate ribosyltransferase (EC 2.4.2.1), encoded by OCT59_004614.
- h2o + 3 5 cyclic damp <-> damp + h_plus in the cytoplasm. 3 5 cyclic nucleotide phosphodiesterase 2 (EC 3.1.4.17), encoded by OCT59_009560.
- n carbamoyl l aspartate + h_plus <-> s_dihydroorotate + h2o in the cytoplasm. s dihydroorotate amidohydrolase (EC 3.5.2.3), encoded by OCT59_005439.
- o2 + s_dihydroorotate -> orotate + h2o2 in the cytoplasm. s dihydroorotate dehydrogenase (EC 1.3.98.1), encoded by OCT59_022692. direction_from_iMM904
- nad + s_dihydroorotate -> nadh + orotate + h_plus in the cytoplasm. s dihydroorotate nad plus oxidoreductase (EC 1.3.1.14), encoded by OCT59_022692. direction_from_MetaCyc; Gibbs_energy_from_MetaCyc
- phosphate + deoxyguanosine <-> guanine + h_plus + 2 deoxy d ribofuranose 1 phosphate in the cytoplasm. deoxyguanosine orthophosphate ribosyltransferase (EC 2.4.2.4), encoded by OCT59_004614.
- cytidine + h2o + h_plus <-> nh3 + uridine in the cytoplasm. cytidine aminohydrolase (EC 3.5.4.5), encoded by OCT59_012980.
- cmp + h2o + h_plus -> cytidine + phosphate in the cytoplasm. cytidine 5 monophosphate phosphohydrolase (EC 3.1.3.5), encoded by OCT59_007818.
- h_plus + s 2 oxo 4 hydroxy 4 carboxy 5 ureidoimidazoline -> allantoin + co2 in the cytoplasm. oxo 4 hydroxy 4 carboxy 5 ureidoimidazoline decarboxylase (EC 4.1.1.97), encoded by OCT59_005210. Gibbs_energy_from_MetaCyc
- allantoin <-> r_allantoin in the cytoplasm. s plus allantoin racemase (EC 5.1.99.3), encoded by OCT59_003363.
- udp + reduced_thioredoxin <-> dudp + oxidized_thioredoxin + h2o in the cytoplasm. ribonucleotide reductase of class ia aerobic alpha subunit (EC 1.17.4.1), encoded by OCT59_016544.
- dudp + atp -> dutp + adp in the cytoplasm. atp dudp phosphotransferase (EC 2.7.4.6), encoded by OCT59_018525. Sc-YNK1; direction_from_MetaCyc; Gibbs_energy_from_MetaCyc
- dutp + h2o -> phosphate + dudp in the cytoplasm. dutp nucleotidohydrolase (EC 3.6.1.15, 3.6.1.39), encoded by OCT59_016705 or OCT59_016567. direction_from_MetaCyc
- reduced_thioredoxin + adp <-> dadp + oxidized_thioredoxin + h2o in the cytoplasm. 2 deoxyadenosine 5 diphosphate oxidized thioredoxin 2 oxidoreductase (EC 1.17.4.1), encoded by OCT59_016544. Gibbs_energy_from_MetaCyc
- dadp + adp -> damp + atp + h_plus in the cytoplasm. atp damp phosphotransferase (EC 2.7.4.11, 2.7.4.3), encoded by OCT59_002492. direction_from_MetaCyc
- datp + h2o <-> dadp + phosphate in the cytoplasm. nucleoside triphosphate phosphohydrolase (EC 3.6.1.15), encoded by OCT59_018745 or OCT59_018742 or OCT59_025146.
- dadp + atp -> datp + adp in the cytoplasm. nucleoside diphosphate kinase dadp (EC 2.7.4.6), encoded by OCT59_018525.
- ctp + h2o <-> phosphate + cdp in the cytoplasm. ctp phosphohydrolase (EC 3.6.1.15, 3.6.1.5), encoded by OCT59_018745 or OCT59_018742 or OCT59_025146.
- cdp + atp -> ctp + adp in the cytoplasm. atp cdp phosphotransferase (EC 2.7.4.6), encoded by OCT59_015821. direction_from_MetaCyc
- reduced_thioredoxin + cdp -> dcdp + oxidized_thioredoxin + h2o in the cytoplasm. 2 deoxycytidine diphosphate oxidized thioredoxin 2 oxidoreductase (EC 1.17.4.1), encoded by OCT59_016544. Gibbs_energy_from_MetaCyc; direction_from_MetaCyc
- dctp + h2o <-> phosphate + dcdp in the cytoplasm. nucleoside triphosphate phosphohydrolase (EC 3.6.1.15), encoded by OCT59_018745 or OCT59_018742 or OCT59_025146.
- dcdp + atp -> dctp + adp in the cytoplasm. nucleoside diphosphate kinase dcdp (EC 2.7.4.6), encoded by OCT59_018525.
- dcdp + h2o -> phosphate + dcmp + h_plus in the cytoplasm. ntp phosphohydrolase dcdp (EC 3.6.1.6), encoded by OCT59_016705. Sc-Ynd1; subreaction of 3.6.1.5; Gibbs_energy_from_MetaCyc
- utp + h2o -> phosphate + udp in the cytoplasm. utp phosphohydrolase (EC 3.6.1.15, 3.6.1.39, 3.6.1.5), encoded by OCT59_018745 or OCT59_018742 or OCT59_025146. direction_from_MetaCyc
- gdp + h2o -> phosphate + gmp + h_plus in the cytoplasm. gdp phosphohydrolase (EC 3.6.1.42, 3.6.1.5, 3.6.1.6), encoded by OCT59_016705 or OCT59_016567. direction_from_MetaCyc
- adenosine 3 5 bisphosphate + h2o <-> phosphate + amp in the cytoplasm. adenosine 3 5 bisphosphate 3 phosphohydrolase (EC 3.1.3.7), encoded by OCT59_006178 or OCT59_006178.
- atp + h2o -> phosphate + adp in the cytoplasm. non growth associated maintenance reaction ngam (EC 3.6.1.15), no gene assigned.
- atp <-> camp + ppi in the cytoplasm. atp diphosphate lyase cyclizing 3 5 cyclic amp forming (EC 4.6.1.1), encoded by OCT59_009005.
- camp + h2o -> amp + h_plus in the cytoplasm. adenosine 3 5 phosphate 5 nucleotidohydrolase (EC 3.1.4.17), encoded by OCT59_009560 or OCT59_005381. direction_from_MetaCyc; Gibbs_energy_from_MetaCyc
- adp + gdp <-> gtp + amp + h_plus in the mitochondrion. adenylate kinase gtp m0 (EC 2.7.4.3), encoded by OCT59_015821 or OCT59_002492. Gibbs_energy_from_MetaCyc
- amp + atp + h_plus <-> 2 adp in the mitochondrion. atp amp phosphotransferase m0 (EC 2.7.4.3), encoded by OCT59_015821 or OCT59_002492.
- phosphate + adenosine <-> h_plus + adenine + ribose 1 phosphate in the mitochondrion. adenosine phosphate alpha d ribosyltransferase m0 (EC 2.4.2.1), encoded by OCT59_004614.
- 2 h_plus + quinolinate + 5 phospho alpha d ribose 1 diphosphate <-> ppi + co2 + nicotinate_ribonucleotide in the mitochondrion. nicotinate nucleotide pyrophosphate phosphoribosyltransferase carboxylating m0 (EC 2.4.2.19), encoded by OCT59_009217.
- phosphate + guanosine <-> h_plus + guanine + ribose 1 phosphate in the mitochondrion. guanosine phosphate alpha d ribosyltransferase m0 (EC 2.4.2.1, 2.4.2.15), encoded by OCT59_004614.
- phosphoribosylformiminoaicar_phosphate <-> phosphoribulosylformimino aicar phosphate in the cytoplasm. n 5 phospho d ribosylformimino 5 amino 1 5 phospho d ribosyl 4 imidazolecarboxamide ketol isomerase (EC 5.3.1.16), encoded by OCT59_021571.
- h2co3 + l_glutamine + 2 atp + h2o -> l_glutamate + phosphate + carbamoylphosphate + 2 adp + h_plus in the mitochondrion. hydrogen carbonate l glutamine amido ligase adp forming carbamate phosphorylating m0 (EC 6.3.5.5), encoded by OCT59_016407 or OCT59_019636. GiCPS; direction_from_MetaCyc
- adenosine + atp -> amp + adp + h_plus in the cytoplasm. atp adenosine 5 phosphotransferase (EC 2.7.1.20), encoded by OCT59_019545. direction_from_MetaCyc
- udp + h2o -> phosphate + ump + h_plus in the cytoplasm. udp phosphohydrolase (EC 3.6.1.5, 3.6.1.6), encoded by OCT59_016705. direction_from_MetaCyc
- cgmp + h2o -> gmp + h_plus in the cytoplasm. guanosine 3 5 cyclic phosphate 5 nucleotidohydrolase (EC 3.1.4.17, 3.1.4.35), encoded by OCT59_009560 or OCT59_005381.
- h2co3 + l_glutamine + 2 atp + h2o -> l_glutamate + phosphate + carbamoylphosphate + 2 adp + h_plus in the cytoplasm. hydrogen carbonate l glutamine amido ligase adp forming carbamate phosphorylating (EC 6.3.5.5), encoded by OCT59_016407 or OCT59_019636. direction_from_MetaCyc
- gtp + gdp <-> phosphate + p1 p4 bis 5 guanosyl tetraphosphate in the cytoplasm. 5 5 p 1 p 4 tetraphosphate phosphorylase (EC 2.7.7.53), encoded by OCT59_022558.
- atp + adp <-> phosphate + 5 5 diadenosine tetraphosphate in the cytoplasm. adp atp adenylyltransferase (EC 2.7.7.53), encoded by OCT59_022558.
- h2o + 5 5 diadenosine tetraphosphate -> 2 adp in the cytoplasm. bis 5 nucleosyl tetraphosphatase (EC 3.6.1.41), encoded by OCT59_026434.
- nad + h2o + l_lactaldehyde -> l_lactate + nadh + 2 h_plus in the cytoplasm. s lactaldehyde nad plus oxidoreductase (EC 1.2.1.22), encoded by OCT59_023219. direction_from_MetaCyc
- reduced_thioredoxin + gdp -> dgdp + oxidized_thioredoxin + h2o in the cytoplasm. 2 deoxyguanosine 5 diphosphate oxidized thioredoxin 2 oxidoreductase (EC 1.17.4.1), encoded by OCT59_016544. Gibbs_energy_from_MetaCyc
- dgdp + atp -> dgtp + adp in the cytoplasm. nucleoside diphosphate kinase dgdp (EC 2.7.4.6), encoded by OCT59_018525.
- dgtp + h2o -> phosphate + dgdp in the cytoplasm. nucleoside triphosphate phosphohydrolase (EC 3.6.1.15), encoded by OCT59_018745 or OCT59_018742 or OCT59_025146. direction_from_MetaCyc
- atp + atp + h_plus <-> cdp + adp in the nucleus. uridylate kinase n0 (EC 2.7.4.14, 2.7.4.25), encoded by OCT59_022555.
- cdp + atp <-> adp + ctp in the nucleus. nucleoside diphosphate kinase n0 (EC 2.7.4.6), encoded by OCT59_018525.
- udp + h2o -> h_plus + phosphate + ump in the Golgi. udpase_g0 (EC 3.6.1.42), encoded by OCT59_016567. Candida sphaerica: GDA1
- reduced_thioredoxin + gdp -> dgdp + oxidized_thioredoxin + h2o in the cytoplasm. ribonucleoside diphosphate reductase gdp (EC 1.17.4.1), encoded by OCT59_004138 and OCT59_016544 and OCT59_026309. Sc-Rnr1-4;Gibbs_energy_from_MetaCyc

Genes: OCT59_005304, OCT59_010978, OCT59_015821, OCT59_016705, OCT59_016567, OCT59_016693, OCT59_009560, OCT59_005381, OCT59_027787, OCT59_018007, OCT59_006178, OCT59_022265, OCT59_022555, OCT59_008118, OCT59_020793, OCT59_004614, OCT59_009005, OCT59_020374, OCT59_024896, OCT59_012097, OCT59_023288, OCT59_007355, OCT59_002492, OCT59_005352, OCT59_022594, OCT59_021849, OCT59_018100, OCT59_028416, OCT59_018335, OCT59_019793, OCT59_021571, OCT59_028362, OCT59_016407, OCT59_019636, OCT59_027827, OCT59_019545, OCT59_007986, OCT59_018629, OCT59_028323, OCT59_012980, OCT59_016677, OCT59_008889, OCT59_018745, OCT59_018742, OCT59_025146, OCT59_022558, OCT59_023219, OCT59_012007, OCT59_005439, OCT59_022692, OCT59_009217, OCT59_029966, OCT59_021612, OCT59_016544, OCT59_011171, OCT59_029520, OCT59_008874, OCT59_003363, OCT59_016783, OCT59_005281, OCT59_016403, OCT59_018525, OCT59_004387, OCT59_026434, OCT59_010864, OCT59_007818, OCT59_004138, OCT59_026309, OCT59_019487, OCT59_013796, OCT59_005210